MapMan bin: Multi-process regulation > calcium-dependent signalling > SnRK2-interacting calcium sensor activities > SCS-clade calcium sensor
Species: Durio zibethinus
Database: MapMan bin assignment (PLAZA 5.0)
Identifier: 27.7.3.1
Parent bin: Multi-process regulation > calcium-dependent signalling > SnRK2-interacting calcium sensor activities

Genes assigned to this bin (3):
- Duzib052G1250
- Duzib132G0429
- Duzib248G0603
